EMBL GEMs Mucilaginibacter pedocola TBZ30: Glycine, serine, alanine, and threonine metabolism
Organism: Mucilaginibacter pedocola TBZ30
3 reactions and 2 genes.
The model file names no subsystems; reactions are grouped by the subsystem or pathway that their identifiers have in BiGG, VMH, KEGG or MetaCyc, so a group may be only a fragment of its pathway.

1. Glycine C acetyltransferase  irreversible (GLYATi), EC 2.3.1.37
   L-2-Amino-3-oxobutanoate + CoA -> Acetyl-CoA + Glycine  (cytosol)
   Genes: WP_078347421.1

2. L-allo-Threonine Aldolase (THRA2i), EC 4.1.2.5
   L-Allo-threonine -> Acetaldehyde + Glycine  (cytosol)
   Genes: WP_078348947.1

3. Threonine aldolase (THRAi), EC 4.1.2.5
   L-Threonine -> Acetaldehyde + Glycine  (cytosol)
   Genes: WP_078348947.1

Genes: WP_078347421.1, WP_078348947.1